Organism: Sphingomonas xinjiangensis. Proteins placed by automatic annotation (unreviewed entries).

Sub-pathway: sirohydrochlorin from precorrin-2
Step 1 of 1: precorrin-2 dehydrogenase (EC 1.3.1.76). Genes: FHT02_002479 (A0A840YJP0)
  precorrin-2 + NAD(+) = sirohydrochlorin + NADH + 2 H(+) [RHEA:15613]

Not placed at a step:
Other members. Genes: FHT02_000755 (A0A840YPN1), FHT02_003022 (A0A840YR06)

Pathway: siroheme biosynthesis (porphyrin-containing compound metabolism) in Sphingomonas xinjiangensis.
